Organism: Leucobacter massiliensis. Proteins placed by automatic annotation (unreviewed entries).

Member: tRNA (guanine(46)-N(7))-methyltransferase (EC 2.1.1.33). Genes: trmB (B4915_13165, A0A2S9QKQ6)
  guanosine(46) in tRNA + S-adenosyl-L-methionine = N(7)-methylguanosine(46) in tRNA + S-adenosyl-L-homocysteine [RHEA:42708]

Pathway: N(7)-methylguanine-tRNA biosynthesis (trna modification) in Leucobacter massiliensis.
